Organism: Mus musculus (translated from human by orthology)

Regulation collected from pathway and interaction resources:
1. Ar (Androgen receptor) regulates transcription of [this gene product] [HTRIdb; PMID 20610535]

Target: Erfe
Identifier: Q6PGN1
Protein name: Erythroferrone